Succinyl-CoA degradation in Colletotrichum sidae

Class: Ketone metabolism. Proteins placed by automatic annotation (unreviewed entries).

Sub-pathway: acetoacetyl-CoA from succinyl-CoA
Step 1 of 1: 3-oxoacid CoA-transferase (EC 2.8.3.5). Genes: C8034_v001876 (A0A4R8SS64), C8034_v000568 (A0A4R8TFZ1)
  a 3-oxo acid + succinyl-CoA = a 3-oxoacyl-CoA + succinate [RHEA:24564]
